Organism: Triticum dicoccoides
Source: MapMan bin assignment (PLAZA 5.0)

Genes assigned to this bin (2):
- LOC119337261 (cyclin-dependent kinase F-1-like)
- LOC119329286 (cyclin-dependent kinase F-1-like)

MapMan bin: Cell cycle organisation > cell cycle control > cyclin-dependent regulation > cyclin-dependent protein kinase complex > catalytic component CDKF
Identifier: 13.1.1.2.6
Parent bin: Cell cycle organisation > cell cycle control > cyclin-dependent regulation > cyclin-dependent protein kinase complex
